A KEGG organism pathway
Organism: Christiangramia forsetii (Prokaryotes > Bacteria > Bacteroidota > Christiangramia)
The steps and any description are KEGG's general ones. This genome's genes are matched to them by orthology.

[Reactions]
  ADP-glucose => Amylose. ADP-glucose + Amylose <=> ADP + Amylose (R02421, EC 2.4.1.21). Catalysed by starch synthase: glgA (GFO_2808), GFO_3545.
  Amylose <=> Starch (R02110, EC 2.4.1.18). Catalysed by 1,4-alpha-glucan branching enzyme: glgB (GFO_2997).
  D-Glucose 1-phosphate <=> D-Glucose 6-phosphate (R08639, EC 5.4.2.2). Catalysed by phosphoglucomutase: GFO_1060.
  alpha,alpha-Trehalose => D-Glucose. alpha,alpha-Trehalose + H2O <=> 2 D-Glucose (R00010, EC 3.2.1.28). Catalysed by alpha,alpha-trehalase: treA (GFO_0755).
  beta-D-Glucose 1-phosphate <=> D-Glucose 6-phosphate (R11310, EC 5.4.2.6). Catalysed by beta-phosphoglucomutase: pgmB (GFO_2135).
  D-Glucose 6-phosphate <=> D-Fructose 6-phosphate (R00771, EC 5.3.1.9). Catalysed by glucose-6-phosphate isomerase: pgi (GFO_3166).
  UDP-glucose + D-Glucose 6-phosphate => alpha,alpha'-Trehalose 6-phosphate. UDP-glucose + alpha-D-Glucose 6-phosphate <=> UDP + alpha,alpha'-Trehalose 6-phosphate (R02737, EC 2.4.1.15). Catalysed by trehalose 6-phosphate synthase/phosphatase: GFO_1041.
  alpha,alpha'-Trehalose 6-phosphate => alpha,alpha-Trehalose. alpha,alpha'-Trehalose 6-phosphate + H2O <=> alpha,alpha-Trehalose + Orthophosphate (R02778, EC 3.1.3.12). Catalysed by trehalose 6-phosphate synthase/phosphatase: GFO_1041.
  Cellobiose => D-Glucose. Cellobiose + H2O <=> 2 D-Glucose (R00306, EC 3.2.1.21). Catalysed by beta-glucosidase: bglX (GFO_0367), bglX (GFO_3467).
  Cellodextrin => Cellobiose + D-Glucose. Cellodextrin + (n-2) H2O <=> (n-2) D-Glucose + Cellobiose (R02887, EC 3.2.1.21). Catalysed by beta-glucosidase: bglX.
  Starch => D-Glucose. Starch + H2O <=> D-Glucose + Starch (R01790, EC 3.2.1.3). Catalysed by glucan 1,4-alpha-glucosidase: susB (GFO_3444).
  Starch <=> Dextrin + Maltose (R02112, EC 3.2.1.1). Catalysed by alpha-amylase: GFO_2141.
  Maltose => D-Glucose. Maltose + H2O <=> 2 D-Glucose (R00028, EC 3.2.1.20). Catalysed by alpha-glucosidase: GFO_2998.
  Maltose => D-Glucose + beta-D-Glucose 1-phosphate. Maltose + Orthophosphate <=> D-Glucose + beta-D-Glucose 1-phosphate (R01555, EC 2.4.1.8). Catalysed by maltose phosphorylase: GFO_2134.
  Dextrin => D-Glucose. Dextrin + H2O <=> D-Glucose + Dextrin (R01791, EC 3.2.1.3). Catalysed by glucan 1,4-alpha-glucosidase: susB.
  Maltodextrin => Maltose. Maltodextrin + H2O <=> Maltose (R11262, EC 3.2.1.1). Catalysed by alpha-amylase: GFO_2141.
  Sucrose => D-Glucose + D-Fructose. Sucrose + H2O <=> D-Fructose + D-Glucose (R00801, EC 3.2.1.20). Catalysed by alpha-glucosidase: GFO_2998.
  D-Fructose => D-Fructose 6-phosphate. ATP + D-Fructose <=> ADP + D-Fructose 6-phosphate (R00760, EC 2.7.1.4). Catalysed by fructokinase: GFO_0012.
  beta-D-Glucoside => D-Glucose. beta-D-Glucoside + H2O <=> D-Glucose + ROH (R03527, EC 3.2.1.21). Catalysed by beta-glucosidase: bglX.

[Compounds on the reference map, across all species]
UDP-glucose; D-Glucose; D-Fructose 6-phosphate; Sucrose; D-Glucose 6-phosphate; D-Fructose; D-Glucose 1-phosphate; Cellobiose; Maltose; Isomaltose; Starch; Dextran; GDP-glucose; ADP-glucose; CDP-glucose; beta-D-Glucose 1-phosphate; alpha,alpha'-Trehalose 6-phosphate; Amylose; Dextrin; Cellulose; beta-D-Glucoside; 1,3-beta-D-Glucan; Cyclomaltodextrin; alpha,alpha-Trehalose; alpha-D-Glucose 1,6-bisphosphate; Levanbiose; Cellodextrin; Maltodextrin; Sucrose 6'-phosphate; Maltose 6'-phosphate; (2,1-beta-D-Fructosyl)n; 6-Phospho-beta-D-glucosyl-(1,4)-D-glucose; 3-Ketosucrose; Levan; 1-alpha-D-[(1->4)-alpha-D-Glucosyl](n-1)-alpha-D-glucopyranoside; Sucrose 6-phosphate; alpha-Maltose 1-phosphate

Name of this pathway: Starch and sucrose metabolism - Christiangramia forsetii
KEGG pathway gfo00500
Class: Metabolism > Carbohydrate metabolism

[Related pathways]
  Glycolysis / Gluconeogenesis; Mycolic acid biosynthesis; Amino sugar and nucleotide sugar metabolism
